2763667.3 (emmamglass/ProbioticsAndWomensHealth): Caprolactam degradation
Organism: Wansuia hejianensis
3 reactions and 7 genes.
The model file names no subsystems; reactions are grouped by the subsystem or pathway that their identifiers have in BiGG, VMH, KEGG or MetaCyc, so a group may be only a fragment of its pathway.
The model names genes by KEGG entries, such as lmoi:VV02_08280. These are probably homologs, not this organism's own genes.

- 2-Oxepanone + H2O => 6-Hydroxyhexanoate + H+ in the cytosol. epsilon-Caprolactone lactonohydrolase (EC 3.1.1.-, 3.1.1.17), encoded by lmoi:VV02_08280 or att:AMQ28_08560 or kphy:AOZ06_24390 or gsn:YC6258_00636 or lmoi:VV02_16325.
- NADP + 6-Hydroxyhexanoate <=> 6-Oxohexanoate + NADPH + H+ in the cytosol. 6-Hydroxyhexanoate:NADP+ oxidoreductase (EC 1.1.1.2), encoded by anr:Ana3638_08815.
- N-Cyclohexylformamide + H+ <=> Cyclohexyl isocyanide + H2O in the cytosol. N-cyclohexylformamide hydro-lyase (EC 4.2.1.103), encoded by rup:DTQ70_13865.

Genes: lmoi:VV02_08280, att:AMQ28_08560, kphy:AOZ06_24390, gsn:YC6258_00636, lmoi:VV02_16325, anr:Ana3638_08815, rup:DTQ70_13865